Pathway: Galactose metabolism - Pistacia vera (pistachio)
KEGG pathway pvy00052
Organism: Pistacia vera (pistachio) (Eukaryotes > Plants > Eudicots > Sumac family)
The steps and any description are KEGG's general ones. This genome's genes are matched to them by orthology.
Class: Metabolism > Carbohydrate metabolism

Galactose degradation, Leloir pathway, galactose => alpha-D-glucose-1P (module M00632, partly present)
Step 1: D-Galactose <=> alpha-D-Galactose (R10619, EC 5.1.3.3). Catalysed by aldose 1-epimerase: 116127644, 116140475, 116140479, 116146026, 116146028.
Step 2: alpha-D-Galactose => alpha-D-Galactose 1-phosphate. Reaction R01092. No gene is listed for this step.
Step 3: alpha-D-Galactose 1-phosphate + UDP-glucose <=> UDP-alpha-D-galactose + D-Glucose 1-phosphate. UDP-glucose + alpha-D-Galactose 1-phosphate <=> D-Glucose 1-phosphate + UDP-alpha-D-galactose (R00955, EC 2.7.7.12). Catalysed by UDPglucose--hexose-1-phosphate uridylyltransferase: 116123116.
Step 4: UDP-alpha-D-galactose <=> UDP-glucose. UDP-glucose <=> UDP-alpha-D-galactose (R00291, EC 5.1.3.2). Catalysed by UDP-glucose 4-epimerase: 116125503, 116139387.

Further reactions
  D-Tagatose 6-phosphate <=> D-Tagatose 1,6-bisphosphate. D-Tagatose 6-phosphate + ATP <=> D-Tagatose 1,6-bisphosphate + ADP (R03236, EC 2.7.1.11). Catalysed by 6-phosphofructokinase 1: 116105026, 116105048, 116121257, 116125285, 116125313, 116126160, 116133623, 116142381, 116144100, 116146183, 116146213.
  D-Tagatose 6-phosphate <=> D-Tagatose 1,6-bisphosphate. CTP + D-Tagatose 6-phosphate <=> CDP + D-Tagatose 1,6-bisphosphate (R03237, EC 2.7.1.11). Catalysed by 6-phosphofructokinase 1: 116105026, 116105048, 116121257, 116125285, 116125313, 116126160, 116133623, 116142381, 116144100, 116146183, 116146213.
  D-Tagatose 6-phosphate <=> D-Tagatose 1,6-bisphosphate. UTP + D-Tagatose 6-phosphate <=> UDP + D-Tagatose 1,6-bisphosphate (R03238, EC 2.7.1.11). Catalysed by 6-phosphofructokinase 1: 116105026, 116105048, 116121257, 116125285, 116125313, 116126160, 116133623, 116142381, 116144100, 116146183, 116146213.
  D-Tagatose 6-phosphate <=> D-Tagatose 1,6-bisphosphate. ITP + D-Tagatose 6-phosphate <=> IDP + D-Tagatose 1,6-bisphosphate (R03239, EC 2.7.1.11). Catalysed by 6-phosphofructokinase 1: 116105026, 116105048, 116121257, 116125285, 116125313, 116126160, 116133623, 116142381, 116144100, 116146183, 116146213.
  alpha-D-Galactose 1-phosphate <=> UDP-alpha-D-galactose. UTP + alpha-D-Galactose 1-phosphate <=> Diphosphate + UDP-alpha-D-galactose (R00502, EC 2.7.7.64). Catalysed by UDP-sugar pyrophosphorylase: 116116047, 116140087.
  Lactose => alpha-D-Glucose + D-Galactose. Lactose + H2O <=> alpha-D-Glucose + D-Galactose (R01678, EC 3.2.1.23). Catalysed by beta-galactosidase: 116115688, 116115694; beta-galactosidase: 116121626.
  alpha-D-Glucose <=> alpha-D-Glucose 6-phosphate. ATP + alpha-D-Glucose <=> ADP + alpha-D-Glucose 6-phosphate (R01786, EC 2.7.1.1). Catalysed by hexokinase: 116104887, 116108526, 116113731, 116134170, 116134171, 116141851, 116142495.
  Galactan => D-Galactose. Galactan + H2O <=> D-Galactose + Galactan (R01105, EC 3.2.1.23). Catalysed by beta-galactosidase: 116115688, 116115694.
  UDP-alpha-D-galactose => alpha-D-Galactosyl-(1->3)-1D-myo-inositol. UDP-alpha-D-galactose + myo-Inositol <=> UDP + alpha-D-Galactosyl-(1->3)-1D-myo-inositol (R01192, EC 2.4.1.123). Catalysed by inositol 3-alpha-galactosyltransferase: 116110892, 116124825, 116124826, 116124827, 116132609, 116135456, 116135471, 116138819, 116140296.
  alpha-D-Galactosyl-(1->3)-1D-myo-inositol <=> D-Galactose + myo-Inositol. alpha-D-Galactosyl-(1->3)-1D-myo-inositol + H2O <=> myo-Inositol + D-Galactose (R01194, EC 3.2.1.22). Catalysed by alpha-galactosidase: 116107564, 116109788, 116126778, 116126779, 116126794, 116126803, 116129752.
  Sucrose + alpha-D-Galactosyl-(1->3)-1D-myo-inositol => Raffinose. alpha-D-Galactosyl-(1->3)-1D-myo-inositol + Sucrose <=> myo-Inositol + Raffinose (R02411, EC 2.4.1.82). Catalysed by raffinose synthase: 116123529, 116129349, 116138826, 116141454, 116145227.
  Raffinose => Sucrose. Raffinose + H2O <=> D-Galactose + Sucrose (R01103, EC 3.2.1.22). Catalysed by alpha-galactosidase: 116107564, 116109788, 116126778, 116126779, 116126794, 116126803, 116129752.
  Sucrose => D-Glucose + D-Fructose. Sucrose + H2O <=> D-Fructose + D-Glucose (R00801, EC 3.2.1.20, 3.2.1.26). Catalysed by alpha-glucosidase: 116126557, 116128293; beta-fructofuranosidase: 116119387, 116121915, 116122795, 116122844, 116126578, 116144543, 116144997; beta-fructofuranosidase: 116110915, 116111999, 116124847, 116124874, 116127176, 116129022, 116144174.
  Raffinose => Melibiose. Raffinose + H2O <=> Melibiose + D-Fructose (R02410, EC 3.2.1.26). Catalysed by beta-fructofuranosidase: 116119387, 116121915, 116122795, 116122844, 116126578, 116144543, 116144997; beta-fructofuranosidase: 116110915, 116111999, 116124847, 116124874, 116127176, 116129022, 116144174.
  Melibiose => D-Galactose + D-Glucose. Melibiose + H2O <=> D-Galactose + D-Glucose (R01101, EC 3.2.1.22). Catalysed by alpha-galactosidase: 116107564, 116109788, 116126778, 116126779, 116126794, 116126803, 116129752.
  Raffinose => Stachyose. alpha-D-Galactosyl-(1->3)-1D-myo-inositol + Raffinose <=> myo-Inositol + Stachyose (R03418, EC 2.4.1.67). Catalysed by stachyose synthetase: 116115778, 116132615.
  Stachyose => D-Galactose + Raffinose. Stachyose + H2O <=> Raffinose + D-Galactose (R03634, EC 3.2.1.22). Catalysed by alpha-galactosidase: 116107564, 116109788, 116126778, 116126779, 116126794, 116126803, 116129752.
  Stachyose => D-Gal alpha 1->6D-Gal alpha 1->6D-Glucose. Stachyose + H2O <=> D-Gal alpha 1->6D-Gal alpha 1->6D-Glucose + D-Fructose (R03635, EC 3.2.1.26). Catalysed by beta-fructofuranosidase: 116119387, 116121915, 116122795, 116122844, 116126578, 116144543, 116144997; beta-fructofuranosidase: 116110915, 116111999, 116124847, 116124874, 116127176, 116129022, 116144174.
  D-Gal alpha 1->6D-Gal alpha 1->6D-Glucose => Melibiose + D-Galactose. D-Gal alpha 1->6D-Gal alpha 1->6D-Glucose + H2O <=> D-Galactose + Melibiose (R05549, EC 3.2.1.22). Catalysed by alpha-galactosidase: 116107564, 116109788, 116126778, 116126779, 116126794, 116126803, 116129752.
  D-Glucose 1-phosphate <=> UDP-glucose. UTP + D-Glucose 1-phosphate <=> Diphosphate + UDP-glucose (R00289, EC 2.7.7.64, 2.7.7.9). Catalysed by UTP--glucose-1-phosphate uridylyltransferase: 116109366, 116134342; UDP-sugar pyrophosphorylase: 116116047, 116140087.
  D-Glucose 1-phosphate <=> alpha-D-Glucose 6-phosphate (R00959, EC 5.4.2.2). Catalysed by phosphoglucomutase: 116121825, 116130053.
  3-beta-D-Galactosyl-sn-glycerol <=> Glycerol + D-Galactose. 3-beta-D-Galactosyl-sn-glycerol + H2O <=> D-Galactose + Glycerol (R01104, EC 3.2.1.22). Catalysed by alpha-galactosidase: 116107564, 116109788, 116126778, 116126779, 116126794, 116126803, 116129752.
  Epimelibiose <=> D-Mannose + D-Galactose. Epimelibiose + H2O <=> D-Mannose + D-Galactose (R01329, EC 3.2.1.22). Catalysed by alpha-galactosidase: 116107564, 116109788, 116126778, 116126779, 116126794, 116126803, 116129752.
  Melibiitol <=> D-Sorbitol + D-Galactose. Melibiitol + H2O <=> D-Sorbitol + D-Galactose (R02926, EC 3.2.1.22). Catalysed by alpha-galactosidase: 116107564, 116109788, 116126778, 116126779, 116126794, 116126803, 116129752.

Other genes on the map
  116108444: probable alkaline/neutral invertase
  116118168: probable alkaline/neutral invertase
  116141849: probable alkaline/neutral invertase
